# Vitamin B6 metabolism - Mucilaginibacter xinganensis
KEGG pathway muc00750
Organism: Mucilaginibacter xinganensis (Prokaryotes > Bacteria > Bacteroidota > Mucilaginibacter)
Projected from a reference pathway through KEGG orthologs, so not all of it need apply to this organism.
Class: Metabolism > Metabolism of cofactors and vitamins

[Reactions]
2-Oxo-3-hydroxy-4-phosphobutanoate <=> O-Phospho-4-hydroxy-L-threonine. O-Phospho-4-hydroxy-L-threonine + 2-Oxoglutarate <=> 2-Oxo-3-hydroxy-4-phosphobutanoate + L-Glutamate (R05085, EC 2.6.1.52). Catalysed by phosphoserine aminotransferase: MuYL_2091.
3-Amino-2-oxopropyl phosphate => Pyridoxine phosphate. 3-Amino-2-oxopropyl phosphate + 1-Deoxy-D-xylulose 5-phosphate <=> Pyridoxine phosphate + Orthophosphate + 2 H2O (R05838, EC 2.6.99.2). Catalysed by pyridoxine 5-phosphate synthase: MuYL_4279.
Pyridoxine phosphate => Pyridoxal phosphate. Pyridoxine phosphate + Oxygen <=> Hydrogen peroxide + Pyridoxal phosphate (R00278, EC 1.4.3.5). Catalysed by pyridoxamine 5'-phosphate oxidase: MuYL_3402.
O-Phospho-4-hydroxy-L-threonine => 4-Hydroxy-L-threonine. O-Phospho-4-hydroxy-L-threonine + H2O <=> 4-Hydroxy-L-threonine + Orthophosphate (R05086, EC 4.2.3.1). Catalysed by threonine synthase: MuYL_1539, MuYL_4428.
Pyridoxine <=> Pyridoxal. Pyridoxine + NADP+ <=> Pyridoxal + NADPH + H+ (R01708, EC 1.1.1.65). Catalysed by pyridoxine 4-dehydrogenase: MuYL_3190.
Pyridoxine <=> Pyridoxal. Pyridoxine + Oxygen <=> Pyridoxal + Hydrogen peroxide (R01711, EC 1.4.3.5). Catalysed by pyridoxamine 5'-phosphate oxidase: MuYL_3402.
Pyridoxamine phosphate => Pyridoxal phosphate. Pyridoxamine phosphate + H2O + Oxygen <=> Pyridoxal phosphate + Ammonia + Hydrogen peroxide (R00277, EC 1.4.3.5). Catalysed by pyridoxamine 5'-phosphate oxidase: MuYL_3402.
Pyridoxamine <=> Pyridoxal. Pyridoxamine + H2O + Oxygen <=> Pyridoxal + Ammonia + Hydrogen peroxide (R01710, EC 1.4.3.5). Catalysed by pyridoxamine 5'-phosphate oxidase: MuYL_3402.
